# Starch and sucrose metabolism - Methanobrevibacter smithii
KEGG pathway msi00500
Organism: Methanobrevibacter smithii (Prokaryotes > Archaea > Methanobacteriota > Methanobrevibacter)
The steps and any description are KEGG's general ones. This genome's genes are matched to them by orthology.
Class: Metabolism > Carbohydrate metabolism

[Reactions]
* D-Glucose 1-phosphate => UDP-glucose. UTP + D-Glucose 1-phosphate <=> Diphosphate + UDP-glucose (R00289, EC 2.7.7.9). Catalysed by UTP--glucose-1-phosphate uridylyltransferase: Msm_1604.
* D-Glucose 1-phosphate <=> D-Glucose 6-phosphate (R08639, EC 5.4.2.2). Catalysed by phosphomannomutase / phosphoglucomutase: Msm_0648.
